Protein lipoylation via exogenous pathway in Zopfia rhizophila CBS 207.26

Class: Protein modification. Proteins placed by automatic annotation (unreviewed entries).

Other members. Genes: K469DRAFT_580006 (A0A6A6E1X1)
